Organism: Pseudomonas lini. Proteins placed by automatic annotation (unreviewed entries).

Sub-pathway: UDP from UMP (UMPK route)
Step 1 of 1: UMP kinase (EC 2.7.4.22). Genes: pyrH (SAMN04490191_6050, A0A0J6HH90)
  UMP + ATP = UDP + ADP [RHEA:24400]

Sub-pathway: CTP from UDP
Step 2 of 2: CTP synthase (glutamine hydrolyzing) (EC 6.3.4.2). Genes: SAMN04490191_5707 (A0A0J6HB23)
  UTP + L-glutamine + ATP + H2O = CTP + L-glutamate + ADP + phosphate + 2 H(+) [RHEA:26426]
Step 2 of 2: CTP synthase (glutamine hydrolyzing) (EC 6.3.4.2). Genes: pyrG (SAMN04490191_6034, A0A0J6HI03)
  UTP + L-glutamine + ATP + H2O = CTP + L-glutamate + ADP + phosphate + 2 H(+) [RHEA:26426]
  UTP + NH4(+) + ATP = CTP + ADP + phosphate + 2 H(+) [RHEA:16597]
  L-glutamine + H2O = L-glutamate + NH4(+) [RHEA:15889]

Pathway: CTP biosynthesis via de novo pathway (pyrimidine metabolism) in Pseudomonas lini.
